Organism: Brassica napus
Source: MapMan bin assignment (PLAZA 5.0)

Genes assigned to this bin (6):
A05p30550, A06p22220, C05p46290, A05p32390, C05p49030, C03p68770

MapMan bin: Cell cycle organisation > cytokinesis > phragmoplast microtubule organization > phragmoplast integrity regulator (Kinesin-12)
Identifier: 13.4.3.7
Parent bin: Cell cycle organisation > cytokinesis > phragmoplast microtubule organization
